# Photosynthesis > photophosphorylation > photosystem II > photosynthetic acclimation > non-photochemical quenching (NPQ) > qE/qZ-type quenching > regulatory protein (DLDG1)

Organism: Brassica rapa
Source: MapMan bin assignment (PLAZA 5.0)

Genes assigned to this bin (2):
- BraA01t00665Z
- BraA03t15091Z

Identifier: 1.1.1.5.3.1.5
Parent bin: Photosynthesis > photophosphorylation > photosystem II > photosynthetic acclimation > non-photochemical quenching (NPQ) > qE/qZ-type quenching
